Corynebacterium-Pseudopelargi (paromita98/RECONSTRUCTION-OF-GENOME-SCALE-METABOLIC-MODEL): peptidoglycan maturation (meso-diaminopimelate containing)
Organism: Corynebacterium pseudopelargi
5 reactions and 1 gene.

- H2O + two linked disacharide pentapeptide murein units (uncrosslinked, middle of chain) <-> D-Alanine + two linked disacharide pentapeptide and tetrapeptide murein units (uncrosslinked, middle of chain) in the cytosol. murein D,D-carboxypeptidase (murein5p5p) (periplasm) (EC 3.4.16.4), encoded by NZ_CP033898_1_28119_26734.
- D-Alanine + two disacharide linked murein units, tetrapeptide corsslinked tetrapeptide (A2pm->D-ala) (middle of chain) -> H2O + two disacharide linked murein units, pentapeptide crosslinked tetrapeptide (A2pm->D-ala) (middle of chain) in the cytosol. murein D,D-carboxypeptidase (murein5px4p) (periplasm) (EC 3.4.16.4), encoded by NZ_CP033898_1_28119_26734.
- D-Alanine + three disacharide linked murein units (tetrapeptide crosslinked tetrapeptide (A2pm->D-ala) & tetrapeptide corsslinked tetrapeptide (A2pm->D-ala)) (middle of chain) -> H2O + three disacharide linked murein units (pentapeptide crosslinked tetrapeptide (A2pm->D-ala) tetrapeptide corsslinked tetrapeptide (A2pm->D-ala)) (middle of chain) in the cytosol. murein D,D-carboxypeptidase (murein5px4px4p) (periplasm) (EC 3.4.16.4), encoded by NZ_CP033898_1_28119_26734.
- H2O + two linked disacharide pentapeptide and tetrapeptide murein units (uncrosslinked, middle of chain) <-> D-Alanine + two linked disacharide tetrapeptide murein units (uncrosslinked, middle of chain) in the cytosol. murein D,D-carboxypeptidase (murein5p4p) (periplasm) (EC 3.4.16.4), encoded by NZ_CP033898_1_28119_26734.
- H2O + two linked disacharide pentapeptide and tripeptide murein units (uncrosslinked, middle of chain) <-> D-Alanine + two linked disacharide tetrapeptide and tripeptide murein units (uncrosslinked, middle of chain) in the cytosol. murein D,D-carboxypeptidase (murein5p3p) (periplasm) (EC 3.4.16.4), encoded by NZ_CP033898_1_28119_26734.